# Glyoxylate and dicarboxylate metabolism - Enterobacter asburiae L1
KEGG pathway eau00630
Organism: Enterobacter asburiae L1 (Prokaryotes > Bacteria > Enterobacteria > Enterobacter)
The steps and any description are KEGG's general ones. This genome's genes are matched to them by orthology.
Class: Metabolism > Carbohydrate metabolism

Glyoxylate cycle (module M00012, complete in this genome)
1. Acetyl-CoA + Oxaloacetate <=> Citrate. Citrate + CoA <=> Acetyl-CoA + H2O + Oxaloacetate (R00351, EC 2.3.3.1). Catalysed by citrate synthase: gltA (DI57_12345).
2. Citrate <=> cis-Aconitate. Citrate <=> cis-Aconitate + H2O (R01325, EC 4.2.1.3). Catalysed by aconitate hydratase: DI57_06530; aconitate hydratase 2 / 2-methylisocitrate dehydratase: DI57_14775.
3. cis-Aconitate <=> Isocitrate. Isocitrate <=> cis-Aconitate + H2O (R01900, EC 4.2.1.3). Catalysed by aconitate hydratase: DI57_06530; aconitate hydratase 2 / 2-methylisocitrate dehydratase: DI57_14775.
4. Isocitrate => Glyoxylate. Isocitrate <=> Succinate + Glyoxylate (R00479, EC 4.1.3.1). Catalysed by isocitrate/methylisocitrate lyase: DI57_17350.
5. Acetyl-CoA + Glyoxylate <=> (S)-Malate. (S)-Malate + CoA <=> Acetyl-CoA + H2O + Glyoxylate (R00472, EC 2.3.3.9). Catalysed by malate synthase: DI57_17355.
6. (S)-Malate <=> Oxaloacetate. (S)-Malate + NAD+ <=> Oxaloacetate + NADH + H+ (R00342, EC 1.1.1.37). Catalysed by malate dehydrogenase: DI57_20815.

Further reactions
- Acetyl-CoA => Acetoacetyl-CoA. 2 Acetyl-CoA <=> CoA + Acetoacetyl-CoA (R00238, EC 2.3.1.9). Catalysed by acetyl-CoA C-acetyltransferase: DI57_01105, DI57_09680.
- 2-Phosphoglycolate => Glycolate. 2-Phosphoglycolate + H2O <=> Glycolate + Orthophosphate (R01334, EC 3.1.3.18). Catalysed by phosphoglycolate phosphatase: DI57_20200.
- Hydrogen peroxide => Oxygen. 2 Hydrogen peroxide <=> Oxygen + 2 H2O (R00009, EC 1.11.1.6). Catalysed by catalase: katE (DI57_09810).
- Glyoxylate + L-Glutamate => 2-Oxoglutarate + Glycine. Glycine + 2-Oxoglutarate <=> Glyoxylate + L-Glutamate (R00372, EC 2.6.1.-). Catalysed by 2-aminoadipate transaminase: DI57_02005.
- Glyoxylate => Glycine. L-Alanine + Glyoxylate <=> Pyruvate + Glycine (R00369, EC 2.6.1.-). Catalysed by 2-aminoadipate transaminase: DI57_02005.
- Glycine => L-Serine. 5,10-Methylenetetrahydrofolate + Glycine + H2O <=> Tetrahydrofolate + L-Serine (R00945, EC 2.1.2.1). Catalysed by glycine hydroxymethyltransferase: DI57_02640.
- Hydroxypyruvate => D-Glycerate. D-Glycerate + NAD+ <=> Hydroxypyruvate + NADH + H+ (R01388, EC 1.1.1.81). Catalysed by glyoxylate/hydroxypyruvate/2-ketogluconate reductase: DI57_17625; glyoxylate/hydroxypyruvate reductase: ghrA (DI57_10605).
- Hydroxypyruvate => D-Glycerate. D-Glycerate + NADP+ <=> Hydroxypyruvate + NADPH + H+ (R01392, EC 1.1.1.79, 1.1.1.81). Catalysed by glyoxylate/hydroxypyruvate/2-ketogluconate reductase: DI57_17625; glyoxylate/hydroxypyruvate reductase: ghrA.
- Glycine => Ammonia. Glycine + Tetrahydrofolate + NAD+ <=> 5,10-Methylenetetrahydrofolate + Ammonia + CO2 + NADH + H+ (R01221, EC 1.4.1.27). Catalysed by glycine cleavage system P protein (glycine dehydrogenase): DI57_00835; dihydrolipoyl dehydrogenase: DI57_14790; glycine cleavage system T protein (aminomethyltransferase): gcvT (DI57_00825); glycine cleavage system H protein: DI57_00830.
- Formate <=> CO2. Formate + NAD+ <=> H+ + CO2 + NADH (R00519, EC 1.17.1.9). Catalysed by formate dehydrogenase major subunit: DI57_18900, DI57_18905; formate dehydrogenase iron-sulfur subunit: DI57_18895; formate dehydrogenase subunit gamma: DI57_18890.
- Glycolate <=> Glyoxylate. Glycolate + NADP+ <=> Glyoxylate + NADPH + H+ (R00465, EC 1.1.1.79). Catalysed by glyoxylate/hydroxypyruvate/2-ketogluconate reductase: DI57_17625; glyoxylate/hydroxypyruvate reductase: ghrA.
- L-Glutamate => L-Glutamine. ATP + L-Glutamate + Ammonia <=> ADP + Orthophosphate + L-Glutamine (R00253, EC 6.3.1.2). Catalysed by glutamine synthetase: glnA (DI57_18775).
- D-Glycerate <=> 2-Hydroxy-3-oxopropanoate. D-Glycerate + NAD+ <=> 2-Hydroxy-3-oxopropanoate + NADH + H+ (R01745, EC 1.1.1.60). Catalysed by 2-hydroxy-3-oxopropionate reductase: garR (DI57_21305).
- D-Glycerate <=> 2-Hydroxy-3-oxopropanoate. D-Glycerate + NADP+ <=> 2-Hydroxy-3-oxopropanoate + NADPH + H+ (R01747, EC 1.1.1.60). Catalysed by 2-hydroxy-3-oxopropionate reductase: garR.
- D-Glycerate => 2-Phospho-D-glycerate. D-Glycerate + ATP <=> 2-Phospho-D-glycerate + ADP (R08572, EC 2.7.1.165). Catalysed by glycerate 2-kinase: DI57_01375.
- Acetate => Acetyl-CoA. ATP + Acetate + CoA <=> AMP + Diphosphate + Acetyl-CoA (R00235, EC 6.2.1.1). Catalysed by acetyl-CoA synthetase: DI57_16875.
- 4-Hydroxy-2-oxoglutarate <=> Pyruvate + Glyoxylate (R00470, EC 4.1.3.42). Catalysed by 2-dehydro-3-deoxyphosphogluconate aldolase / (4S)-4-hydroxy-2-oxoglutarate aldolase: DI57_05575.
- N-Formylderivatives => Formate. 10-Formyltetrahydrofolate + H2O <=> Formate + Tetrahydrofolate (R00944, EC 3.5.1.10). Catalysed by formyltetrahydrofolate deformylase: DI57_06310.

Compounds on the reference map, across all species
Oxygen; CO2; Ammonia; Pyruvate; Acetyl-CoA; L-Glutamate; 2-Oxoglutarate; Hydrogen peroxide; Acetate; Oxaloacetate; Glycine; Succinate; Glyoxylate; Formate; L-Glutamine; L-Serine; Succinyl-CoA; Propanoyl-CoA; Glycerone phosphate; Butanoyl-CoA; (S)-Malate; Citrate; Glycolate; Hydroxypyruvate; 3-Phospho-D-glycerate; Oxalate; D-Glycerate; Glycolaldehyde; Isocitrate; Oxalyl-CoA; Acetoacetyl-CoA; cis-Aconitate; meso-Tartaric acid; 2-Phospho-D-glycerate; (S)-Methylmalonyl-CoA; Formyl-CoA; Crotonoyl-CoA; Pentanoyl-CoA; (R,R)-Tartaric acid; Dihydroxyfumarate; 2-Phosphoglycolate; 4-Hydroxy-2-oxoglutarate; 2-Hydroxy-3-oxopropanoate; D-Ribulose 1,5-bisphosphate; (R)-Methylmalonyl-CoA; Ethylene glycol; Mesaconate; 3-Ethylmalate; 3-Oxalomalate; 3-Propylmalate; Formyl phosphate; 2-Hydroxy-3-oxoadipate; 2-Hydroxy-3-oxosuccinate; trans-2,3-Epoxysuccinate; (R)-3-Hydroxybutanoyl-CoA; L-threo-3-Methylaspartate; L-Malyl-CoA; L-erythro-3-Methylmalyl-CoA; 2-Methylfumaryl-CoA; N-Formylderivatives; (2S)-Ethylmalonyl-CoA; (2S)-Methylsuccinyl-CoA; (2R)-Ethylmalonyl-CoA; D-Ribulose 1-phosphate

Modules complete in this genome
- Glyoxylate cycle (M00012)
- Glycine cleavage system (M00621)

Related pathways
- Glycolysis / Gluconeogenesis; Citrate cycle (TCA cycle); Pentose phosphate pathway; Ascorbate and aldarate metabolism; Fatty acid degradation; Purine metabolism; Alanine, aspartate and glutamate metabolism; Glycine, serine and threonine metabolism; Pyruvate metabolism; Vitamin B6 metabolism; Nitrogen metabolism
